Organism: Gossypium hirsutum
Source: MapMan bin assignment (PLAZA 5.0)

Amino acid transporter (29):
Gohir.A01G191600, Gohir.D06G025500, Gohir.D13G132601, Gohir.D05G239700, Gohir.A04G002100, Gohir.D01G179400, Gohir.D01G112500, Gohir.A09G006500, Gohir.A13G129400, Gohir.D05G266200, Gohir.D05G217700, Gohir.A06G028000, Gohir.D04G033700, Gohir.D09G005700, Gohir.D13G046400, Gohir.D13G132400, Gohir.D03G069402, Gohir.A02G109800, Gohir.A01G167100, Gohir.A05G381600, Gohir.A01G190400, Gohir.A13G129200, Gohir.A01G125000, Gohir.A05G237700, Gohir.D05G387200,
Gohir.A05G214400, Gohir.A13G048000, Gohir.A05G264000, Gohir.D01G158200

Amino acid transporter (23):
Gohir.A11G035600, Gohir.D02G228300, Gohir.A07G226200, Gohir.D07G233400, Gohir.A05G199200, Gohir.A13G053456, Gohir.D06G013400, Gohir.D02G152700, Gohir.D05G202000, Gohir.D11G039200, Gohir.D01G163300, Gohir.D13G070200, Gohir.A05G341000, Gohir.D04G079200, Gohir.A09G033600, Gohir.A06G015300, Gohir.A01G172400, Gohir.D09G034200, Gohir.A07G226100, Gohir.A03G128900, Gohir.D01G163400, Gohir.D07G233300, Gohir.A01G172300

Proline transporter (5):
Gohir.A10G228300, Gohir.A06G165200, Gohir.A05G303400, Gohir.D05G302500, Gohir.D10G242300

Amino acid transporter (10):
Gohir.A01G199300, Gohir.A02G178500, Gohir.A03G171000, Gohir.A09G131700, Gohir.A13G065100, Gohir.D01G189400, Gohir.D02G194200, Gohir.D03G001300, Gohir.D09G127900, Gohir.D13G056600

Auxin transporter (18):
Gohir.A01G165900, Gohir.A01G226300, Gohir.A03G204200, Gohir.A04G089200, Gohir.A05G329000, Gohir.A06G042000, Gohir.A09G164200, Gohir.A10G233900, Gohir.A13G015900, Gohir.D01G157100, Gohir.D01G215900, Gohir.D02G225500, Gohir.D04G067100, Gohir.D04G129401, Gohir.D06G043000, Gohir.D09G159800, Gohir.D10G246200, Gohir.D13G017000

Gamma-aminobutyric acid transporter (10):
Gohir.A02G102100, Gohir.A05G394000, Gohir.A12G235000, Gohir.D12G236100, Gohir.A09G092300, Gohir.D09G092200, Gohir.D04G020800, Gohir.D09G092400, Gohir.D07G215900, Gohir.D03G082300

Transporter (42):
Gohir.A02G080000, Gohir.A02G112714, Gohir.A02G123200, Gohir.A04G083400, Gohir.A05G294300, Gohir.A05G332300, Gohir.A05G366200, Gohir.A05G366500, Gohir.A06G026600, Gohir.A06G159300, Gohir.A06G159400, Gohir.A07G177500, Gohir.A09G016000, Gohir.A09G154400, Gohir.A10G122000, Gohir.A10G204200, Gohir.A11G069500, Gohir.A11G160800, Gohir.A12G056800, Gohir.A13G052401, Gohir.A13G074900, Gohir.D02G087840, Gohir.D02G087880, Gohir.D03G060602, Gohir.D03G074600,
Gohir.D04G048600, Gohir.D04G048800, Gohir.D04G071000, Gohir.D04G122100, Gohir.D05G294800, Gohir.D06G023900, Gohir.D06G165200, Gohir.D06G165300, Gohir.D07G185500, Gohir.D09G014700, Gohir.D09G150050, Gohir.D10G144000, Gohir.D10G212100, Gohir.D11G073500, Gohir.D11G167100, Gohir.D12G056200, Gohir.D13G075100

MapMan bin: Solute transport > carrier-mediated transport > APC superfamily > AAAP family
Identifier: 24.2.3.4
Parent bin: Solute transport > carrier-mediated transport > APC superfamily
Child terms with annotated genes: Solute transport > carrier-mediated transport > APC superfamily > AAAP family > amino acid transporter (AAP) (29); Solute transport > carrier-mediated transport > APC superfamily > AAAP family > amino acid transporter (LHT) (23); Solute transport > carrier-mediated transport > APC superfamily > AAAP family > proline transporter (ProT) (5); Solute transport > carrier-mediated transport > APC superfamily > AAAP family > amino acid transporter (ANT) (10); Solute transport > carrier-mediated transport > APC superfamily > AAAP family > auxin transporter (AUX/LAX) (18); Solute transport > carrier-mediated transport > APC superfamily > AAAP family > gamma-aminobutyric acid transporter (GAT) (10); Solute transport > carrier-mediated transport > APC superfamily > AAAP family > solute transporter (AAAP) (42)
